Lacticaseibacillus rhamnosus CP
===============================

Carbohydrate-active enzymes of this genome, by CAZy family (locus or protein name [GenBank protein]).
Taxonomy ID: 47715
Lineage: cellular organisms; Bacteria; Bacillati; Bacillota; Bacilli; Lactobacillales; Lactobacillaceae; Lacticaseibacillus
Glycoside Hydrolases (GH) in 49 proteins; GlycosylTransferases (GT) in 40 proteins; Polysaccharide Lyases (PL) in 2 proteins; Carbohydrate Esterases (CE) in 3 proteins; Carbohydrate-Binding Modules (CBM) in 6 proteins

GH1
  V1641_02155 [WVV45792.1]
  V1641_00430 [WVV45467.1]
  V1641_05430 [WVV46365.1]
  V1641_00790 [WVV45535.1]
  V1641_02995 (LacG) [WVV45947.1]
  V1641_10420 [WVV44764.1]
  V1641_01505 (LacG) [WVV45671.1]
GH2
  V1641_00225 (UidA) [WVV45429.1]
GH3
  V1641_03165 [WVV45977.1]
GH4
  V1641_12825 [WVV46792.1]
  V1641_02110 [WVV45783.1]
  V1641_02215 [WVV45803.1]
GH13
  V1641_12700 [WVV45178.1]
  V1641_02810 (TreC) [WVV46704.1]
  V1641_02370 [WVV46700.1]
  V1641_09675 [WVV44626.1]
  V1641_10035 [WVV44691.1]
GH25
  V1641_09550 [WVV44602.1]
  V1641_02305 [WVV45819.1]
  V1641_05300 [WVV46341.1]
GH25+CBM50
  V1641_04255 [WVV46151.1]
GH29
  V1641_08860 [WVV44480.1]
  V1641_13035 [WVV45238.1]
GH30
  V1641_00260 [WVV45436.1]
GH31
  V1641_02360 [WVV45830.1]
GH31+CBM32
  V1641_13060 [WVV45243.1]
GH32
  V1641_10045 [WVV44693.1]
GH35
  V1641_01570 [WVV45683.1]
GH36
  V1641_05040 [WVV46291.1]
  V1641_12790 [WVV45192.1]
  V1641_09930 [WVV44671.1]
GH38
  V1641_00420 [WVV45465.1]
GH43
  V1641_13265 [WVV45282.1]
GH59
  V1641_00280 [WVV45440.1]
  V1641_00230 [WVV45430.1]
GH65
  V1641_04765 [WVV46238.1]
GH73
  V1641_05485 [WVV46375.1]
GH78
  V1641_11555 [WVV44975.1]
GH88
  V1641_12745 [WVV45185.1]
GH115
  V1641_13275 [WVV45284.1]
GH126
  V1641_10170 [WVV44716.1]
GH136
  V1641_12705 [WVV46788.1]
GH170
  V1641_09910 [WVV44667.1]
  V1641_00625 [WVV45504.1]
  V1641_13345 [WVV45296.1]
GHnc
  V1641_13465 [WVV45320.1]
  V1641_00210 [WVV45426.1]
GT2
  V1641_05455 [WVV46370.1]
  V1641_05380 [WVV46356.1]
  V1641_03200 [WVV45984.1]
  V1641_09540 [WVV44600.1]
  V1641_09800 [WVV44647.1]
  V1641_01360 [WVV45646.1]
  V1641_09590 [WVV44610.1]
  V1641_09790 [WVV44645.1]
  V1641_02980 [WVV45944.1]
  V1641_09565 [WVV44605.1]
  V1641_09785 [WVV46762.1]
  V1641_10155 [WVV44713.1]
GT4
  V1641_09535 [WVV44599.1]
  V1641_09775 [WVV44643.1]
  V1641_03925 [WVV46094.1]
  V1641_10830 [WVV44840.1]
  V1641_07520 [WVV44229.1]
  V1641_10825 [WVV44839.1]
  V1641_03930 [WVV46095.1]
  V1641_09795 [WVV44646.1]
  V1641_01600 [WVV45689.1]
  V1641_01595 [WVV45688.1]
  V1641_05565 [WVV46389.1]
  V1641_07515 [WVV44228.1]
  V1641_13565 [WVV45339.1]
GT5
  V1641_09685 (GlgA) [WVV44627.1]
GT8
  V1641_05025 [WVV46288.1]
  V1641_05030 [WVV46289.1]
  V1641_05415 [WVV46362.1]
  V1641_05410 [WVV46361.1]
GT28
  V1641_06210 (MurG) [WVV46509.1]
GT32
  V1641_09585 [WVV44609.1]
GT35
  V1641_09680 [WVV46760.1]
GT51
  V1641_07185 [WVV44167.1]
  V1641_08440 [WVV44404.1]
  V1641_03680 [WVV46075.1]
GT113
  V1641_05420 [WVV46363.1]
GT119
  V1641_06415 [WVV46548.1]
  V1641_05775 [WVV46429.1]
GT122
  V1641_09515 [WVV44595.1]
PL8
  V1641_12785 [WVV46791.1]
PL12
  V1641_12715 [WVV45179.1]
CE4
  V1641_09505 [WVV44594.1]
CE9
  V1641_01565 (NagA) [WVV45682.1]
  V1641_08800 (NagA) [WVV44470.1]
CBM34+GH13
  V1641_04760 [WVV46724.1]
CBM48+GH13
  V1641_09700 (GlgB) [WVV44629.1]
CBM50
  V1641_09330 [WVV44561.1]
  V1641_06695 [WVV46603.1]